UDP-N-acetyl-alpha-D-glucosamine biosynthesis in Candidatus Magnetobacterium bavaricum

Class: Nucleotide-sugar biosynthesis. Proteins placed by automatic annotation (unreviewed entries).

Sub-pathway: UDP-N-acetyl-alpha-D-glucosamine from N-acetyl-alpha-D-glucosamine 1-phosphate
Step 1 of 1: UDP-N-acetylglucosamine diphosphorylase (EC 2.7.7.23); glucosamine-1-phosphate N-acetyltransferase (EC 2.3.1.157). Genes: glmU (MBAV_003418, A0A0F3GUN4)
  N-acetyl-alpha-D-glucosamine 1-phosphate + UTP + H(+) = UDP-N-acetyl-alpha-D-glucosamine + diphosphate [RHEA:13509]
  alpha-D-glucosamine 1-phosphate + acetyl-CoA = N-acetyl-alpha-D-glucosamine 1-phosphate + CoA + H(+) [RHEA:13725]
